# Cell cycle organisation > organelle division > plastid division > peptidoglycan system > GlcNAc:UDP-N-acetylmuramic acid pentapeptide-PP-undecaprenol formation > enzyme MraY

Organism: Carica papaya
Source: MapMan bin assignment (PLAZA 5.0)

Genes assigned to this bin (2):
- Cpa.g.sc166.17
- Cpa.g.sc166.18

Identifier: 13.6.1.8.3.1
Parent bin: Cell cycle organisation > organelle division > plastid division > peptidoglycan system > GlcNAc:UDP-N-acetylmuramic acid pentapeptide-PP-undecaprenol formation
